Organism: Prauserella sediminis. Proteins placed by automatic annotation (unreviewed entries).

Sub-pathway: dUMP from dCTP
Step 1 of 1: dCTP deaminase (dUMP-forming) (EC 3.5.4.30). Genes: dcd (FB384_001802, A0A839XPW1)
  dCTP + 2 H2O = dUMP + NH4(+) + diphosphate [RHEA:19205]

Sub-pathway: dUMP from dCTP (dUTP route)
Step 2 of 2: dUTP diphosphatase (EC 3.6.1.23). Genes: dut (FB384_003900, A0A839XSJ1)
  dUTP + H2O = dUMP + diphosphate + H(+) [RHEA:10248]

Pathway: dUMP biosynthesis (pyrimidine metabolism) in Prauserella sediminis.
